Organism: Zea mays CML103
Source: MaizeGDB_E2P2_CML103 E2P2 pathway table (computationally predicted pathway/genome database)

Reaction steps:
1. α,α-trehalose + H2O => β-D-glucopyranose + α-D-glucopyranose (EC 3.2.1.28; location: periplasm (sensu Gram-negative Bacteria), cytosol)
   enzyme: alpha,alpha-trehalase, encoded by Zm00021ab021120
2. D-glucopyranose + ATP => D-glucopyranose 6-phosphate + ADP + H+ (EC 2.7.1.1, 2.7.1.2)
   enzyme: hexokinase, encoded by Zm00021ab077180, Zm00021ab121760, Zm00021ab142570, Zm00021ab155310, Zm00021ab156200, Zm00021ab287930, Zm00021ab289580, Zm00021ab298240, Zm00021ab360220, Zm00021ab369560, Zm00021ab389160, Zm00021ab434710

Genes (13): Zm00021ab021120, Zm00021ab077180, Zm00021ab121760, Zm00021ab142570, Zm00021ab155310, Zm00021ab156200, Zm00021ab287930, Zm00021ab289580, Zm00021ab298240, Zm00021ab360220, Zm00021ab369560, Zm00021ab389160, Zm00021ab434710

The pathway described above is: trehalose degradation II (cytosolic)

Identifier: PWY0-1182
Pathway class: Trehalose Degradation
Linked pathways: α,α-trehalose -> trehalose biosynthesis I; β-D-glucose 6-phosphate -> glycolysis I (from glucose 6-phosphate)
Evidence in the reference record: experimental

Summary (from the reference record of this pathway):
General information: Until recently, the existence of α,α-trehalose (a disaccharide widespread among microorganisms and invertebrates and involved in stress protection, particularly with regard to desiccation, freezing, and heat stress), in vascular plants was under debate. However, trehalose has since been shown to be present in Arabidopsis [PMID 11161063, 11520870]. Trehalase, the enzyme activity that hydrolyses α,α-trehalose, is present in all organs of higher plants, with the highest activities in flowers. In Arabidopsis, trehalase activity is present in multiple tissues and it is particularly high in flowers [PMID 11161063]. In Arabidopsis, the formation of Clubroot, a disease characterized by stunted growth and by gall formation in the root system of infected plants, resulted in a strong increase in trehalase activity in the roots (including the hypocotyls) [PMID 12118885].
